# Glycine, serine and threonine metabolism - Spiroplasma kunkelii
KEGG pathway skn00260
Organism: Spiroplasma kunkelii (Prokaryotes > Bacteria > Mycoplasmatota > Spiroplasma)
Projected from a reference pathway through KEGG orthologs, so not all of it need apply to this organism.
Only part of this genome's gene assignments is listed here.
Class: Metabolism > Amino acid metabolism

## Reactions
Glycine <=> L-Serine. 5,10-Methylenetetrahydrofolate + Glycine + H2O <=> Tetrahydrofolate + L-Serine (R00945, EC 2.1.2.1). Catalysed by glycine hydroxymethyltransferase: glyA (SKUN_00101).
2-Phospho-D-glycerate <=> 3-Phospho-D-glycerate (R01518, EC 5.4.2.12). Catalysed by 2,3-bisphosphoglycerate-independent phosphoglycerate mutase: SKUN_00556.
